Pyridoxal 5'-phosphate salvage in Acinetobacter halotolerans

Class: Cofactor metabolism. Proteins placed by automatic annotation (unreviewed entries).

Sub-pathway: pyridoxal 5'-phosphate from pyridoxine 5'-phosphate
Step 1 of 1: pyridoxal 5'-phosphate synthase (EC 1.4.3.5). Genes: pdxH (EXE30_00665, A0A4V2DBC2)
  pyridoxine 5'-phosphate + O2 = pyridoxal 5'-phosphate + H2O2 [RHEA:15149]
  pyridoxamine 5'-phosphate + O2 + H2O = pyridoxal 5'-phosphate + H2O2 + NH4(+) [RHEA:15817]
